Organism: Zea mays
Source: MapMan bin assignment (PLAZA 5.0)

Genes assigned to this bin (3):
- LOC100272263 (vacuolar protein-sorting-associated protein 37 homolog 1)
- LOC100284677 (uncharacterized LOC100284677)
- Zm00001eb295110

MapMan bin: Vesicle trafficking > endocytic trafficking > ESCRT-mediated sorting > ESCRT-I complex > component VPS37
Identifier: 22.4.1.1.3
Parent bin: Vesicle trafficking > endocytic trafficking > ESCRT-mediated sorting > ESCRT-I complex
